Organism: Kineococcus radiotolerans SRS30216 = ATCC BAA-149. Proteins placed by automatic annotation (unreviewed entries).

Member: methylenetetrahydrofolate reductase (NADH) (EC 1.5.1.54); methylenetetrahydrofolate reductase [NAD(P)H] (EC 1.5.1.20). Genes: Krad_0936 (A6W6I5), Krad_1170 (A6W769)
  (6S)-5-methyl-5,6,7,8-tetrahydrofolate + NAD(+) = (6R)-5,10-methylene-5,6,7,8-tetrahydrofolate + NADH + H(+) [RHEA:19821]

Pathway: tetrahydrofolate interconversion (one-carbon metabolism) in Kineococcus radiotolerans SRS30216 = ATCC BAA-149.
